Galactose metabolism in Streptomyces carminius

Class: Carbohydrate metabolism. Proteins placed by automatic annotation (unreviewed entries).

Member: galactokinase (EC 2.7.1.6). Genes: galK (CUT44_11685, A0A2M8M0N3)
  alpha-D-galactose + ATP = alpha-D-galactose 1-phosphate + ADP + H(+) [RHEA:13553]
Member: UDP-glucose--hexose-1-phosphate uridylyltransferase (EC 2.7.7.12). Genes: galT (CUT44_11675, A0A2M8M0P4)
  alpha-D-galactose 1-phosphate + UDP-alpha-D-glucose = alpha-D-glucose 1-phosphate + UDP-alpha-D-galactose [RHEA:13989]
Member: UDP-glucose 4-epimerase (EC 5.1.3.2). Genes: galE (CUT44_28730, A0A2M8LQM8), galE (CUT44_11680, A0A2M8M0P0), galE (CUT44_03260, A0A2M8M5T2)
  UDP-alpha-D-glucose = UDP-alpha-D-galactose [RHEA:22168]
